AGORA2 Eggerthella lenta AN51LG: genome-scale metabolic model of Eggerthella lenta AN51LG (version 2.01)
AGORA2 reconstructs the metabolism of human-associated microbes: drafts from KBase/ModelSEED refined with the DEMETER pipeline (Heinken et al. 2023, PMID 36658342).

The model has 1133 reactions, 1150 metabolites and 1282 genes. Metabolites by compartment: cytosol 1051, extracellular space 99.

Subsystems (reactions, genes):
- Glycerophospholipid metabolism: 149, 50
- Exchange/demand reaction: 108, 202
- Transport, extracellular: 103, 128
- Fatty acid synthesis: 96, 26
- Cell wall biosynthesis: 51, 60
- Nucleotide interconversion: 48, 44
- Valine, leucine, and isoleucine metabolism: 25, 26
- Ubiquinone and other terpenoid-quinone biosynthesis: 24, 10
- Arginine and proline metabolism: 23, 46
- Folate metabolism: 22, 22
- Glycolysis/gluconeogenesis: 21, 40
- Peptide metabolism: 18, 8
- Pyruvate metabolism: 17, 42
- Xenobiotics metabolism: 17, 14
- Terpenoid backbone biosynthesis: 17, 22
- Histidine metabolism: 16, 32
- Citric acid cycle: 15, 92
- Reactions with no subsystem: 15, 110
- Aminosugar metabolism: 14, 30
- Methionine and cysteine metabolism: 14, 24
- Glycine, serine, alanine, and threonine metabolism: 14, 34
- NAD metabolism: 13, 20
- Purine catabolism: 12, 22
- Phenylalanine metabolism: 12, 26
- Flavonoid, isoflavonoid, and polyphenol metabolism: 12, 12
- Pentose phosphate pathway: 12, 24
- CoA synthesis: 11, 22
- Purine synthesis: 11, 20
- Vitamin B12 metabolism: 10, 6
- Pyrimidine catabolism: 10, 10
- Propanoate metabolism: 9, 24
- Tryptophan metabolism: 9, 8
- Thiamine metabolism: 9, 24
- Pyrimidine synthesis: 9, 36
- Miscellaneous: 8, 10
- Glutamate metabolism: 8, 16
- Glyoxylate and dicarboxylate metabolism: 7, 50
- Tyrosine metabolism: 7, 14
- Vitamin B6 metabolism: 7, 14
- Fructose and mannose metabolism: 7, 14
- Beta-alanine metabolism: 6, 10
- Urea cycle: 6, 16
- Alanine and aspartate metabolism: 6, 14
- Wood-Ljungdahl Pathway: 6, 0
- Heme synthesis: 6, 12
- Pentose and glucuronate interconversions: 5, 18
- Fatty acid oxidation: 5, 12
- Cholesterol metabolism: 5, 6
- Unassigned: 5, 8
- Lysine metabolism: 4, 8
- Glutathione metabolism: 4, 10
- Phenylpropanoid biosynthesis: 4, 2
- Vitamin B2 metabolism: 4, 8
- Nucleotide sugar metabolism: 3, 6
- Others: 3, 10
- Lipopolysaccharide biosynthesis: 3, 6
- Nucleotide salvage pathway: 3, 6
- Vitamin A metabolism: 3, 4
- Sulfur metabolism: 3, 12
- Starch and sucrose metabolism: 3, 4
- Zeatin biosynthesis: 2, 2
- Tetrahydrobiopterin metabolism: 2, 4
- Atrazine degradation: 2, 6
- Galactose metabolism: 2, 8
- tRNA Charging: 2, 4
- Histone phosphorylation: 2, 4
- Limonene and pinene degradation: 2, 2
- ROS detoxification: 2, 4
- Carbon fixation pathways in prokaryotes: 1, 4
- Plant polysaccharide degradation: 1, 2
- Butanoate metabolism: 1, 2
- Biotin metabolism: 1, 8
- Aminobenzoate degradation: 1, 2
- Benzoate degradation: 1, 4
- Squalene and cholesterol synthesis: 1, 2
- Ascorbate and aldarate metabolism: 1, 2
- Geraniol degradation: 1, 2
- Nitrogen metabolism: 1, 2
- Arachidonic acid metabolism: 1, 2
- Naphthalene degradation: 1, 2
- Inositol phosphate metabolism: 1, 4
- Cyanoamino acid metabolism: 1, 2
- Oxidative phosphorylation: 1, 2
- Carbon fixation in photosynthetic organisms: 1, 2
- Isoquinoline alkaloid biosynthesis: 1, 2
- Selenoamino acid metabolism: 1, 4
- Taurine and hypotaurine metabolism: 1, 2
- Bile acid synthesis: 1, 2